Organism: Ruminiclostridium sufflavum DSM 19573. Proteins placed by automatic annotation (unreviewed entries).

Other members. Genes: LY28_01763 (A0A318XY13)

Pathway: menaquinone biosynthesis (quinol/quinone metabolism) in Ruminiclostridium sufflavum DSM 19573.
